Polyunsaturated fatty acid biosynthesis in Gossypium mustelinum

Class: Lipid metabolism. Proteins placed by automatic annotation (unreviewed entries).

Other members. Genes: E1A91_D13G256000v1 (A0A5D2S7U7), E1A91_D11G377800v1 (A0A5D2T220), E1A91_D10G294700v1 (A0A5D2TCR6), E1A91_D09G106600v1 (A0A5D2TKD2), E1A91_D07G119400v1 (A0A5D2U9J1), E1A91_D04G154200v1 (A0A5D2VEB3), E1A91_D01G156900v1 (A0A5D2W7X0), E1A91_D01G157000v1 (A0A5D2W9V1), E1A91_D01G264400v1 (A0A5D2WBY8), E1A91_A13G247400v1 (A0A5D2WM27), E1A91_A11G353500v1 (A0A5D2XES0), E1A91_A10G265300v1 (A0A5D2XSK1), E1A91_A09G098100v1 (A0A5D2XVF1), E1A91_A07G115700v1 (A0A5D2YK48), E1A91_A04G119300v1 (A0A5D2ZN19), E1A91_A01G145900v1 (A0A5D3AFT3), E1A91_A01G246900v1 (A0A5D3ALT9)
